One subsystem of EMBL GEMs Moheibacter sediminis CGMCC 1 12708, a genome-scale metabolic model of Moheibacter sediminis CGMCC 1 12708: 19 reactions and 19 genes.
The model file names no subsystems; reactions are grouped by the subsystem or pathway that their identifiers have in BiGG, VMH, KEGG or MetaCyc, so a group may be only a fragment of its pathway.

reaction | equation | compartment | EC | gene rule | PMID
3-deoxy-D-arabino-heptulosonate 7-phosphate synthetase | D-Erythrose 4-phosphate + H2O + Phosphoenolpyruvate -> 2-Dehydro-3-deoxy-D-arabino-heptonate 7-phosphate + Phosphate | cytosol | 2.5.1.54 | WP_084018862.1 | -
3-dehydroquinate synthase | 2-Dehydro-3-deoxy-D-arabino-heptonate 7-phosphate -> 3-Dehydroquinate + Phosphate | cytosol | 4.2.3.4 | WP_084016259.1 or WP_084016477.1 | -
3-dehydroquinate dehydratase, irreversible | 3-Dehydroquinate -> 3-Dehydroshikimate + H2O | cytosol | 4.2.1.10 | WP_084018732.1 | -
Shikimate dehydrogenase | 3-Dehydroshikimate + H+ + NADPH <-> NADP+ + Shikimate | cytosol | 1.1.1.282 | WP_084017741.1 | -
Shikimate kinase | ATP + Shikimate -> ADP + H+ + Shikimate 5-phosphate | cytosol | 2.7.1.71 | WP_084016477.1 | -
3-phosphoshikimate 1-carboxyvinyltransferase | Phosphoenolpyruvate + Shikimate 5-phosphate <-> 5-O-(1-Carboxyvinyl)-3-phosphoshikimate + Phosphate | cytosol | 2.5.1.19 | WP_084018874.1 | -
Chorismate synthase | 5-O-(1-Carboxyvinyl)-3-phosphoshikimate -> Chorismate + Phosphate | cytosol | 4.2.3.5 | WP_084018480.1 | -
Anthranilate synthase | Chorismate + L-Glutamine -> Anthranilate + L-Glutamate + H+ + Pyruvate | cytosol | 4.1.3.27 | WP_084015795.1 or WP_084015973.1 or (WP_084015795.1 and WP_084015973.1) or (WP_084015795.1 and WP_084016130.1) | -
Anthranilate phosphoribosyltransferase | Anthranilate + 5-Phospho-alpha-D-ribose 1-diphosphate -> Diphosphate + N-(5-Phospho-D-ribosyl)anthranilate | cytosol | 2.4.2.18 | WP_084015795.1 or WP_084015797.1 or WP_084015973.1 | -
Phosphoribosylanthranilate isomerase (irreversible) | N-(5-Phospho-D-ribosyl)anthranilate -> 1-(2-Carboxyphenylamino)-1-deoxy-D-ribulose 5-phosphate | cytosol | 5.3.1.24 | WP_084015801.1 | -
Indole-3-glycerol-phosphate synthase | 1-(2-Carboxyphenylamino)-1-deoxy-D-ribulose 5-phosphate + H+ -> C'-(3-Indolyl)-glycerol 3-phosphate + CO2 + H2O | cytosol | 4.1.1.48 | WP_084015799.1 or WP_084015801.1 | -
Tryptophan synthase (indoleglycerol phosphate) | C'-(3-Indolyl)-glycerol 3-phosphate + L-Serine -> Glyceraldehyde 3-phosphate + H2O + L-Tryptophan | cytosol | 4.2.1.20 | WP_084015805.1 or (WP_084015803.1 and WP_084015805.1) | -
Tryptophanase (L-tryptophan) | H2O + L-Tryptophan <-> Indole + Ammonium + Pyruvate | cytosol | 4.1.99.1 | WP_084015409.1 | -
Tryptophan synthase (indole) | Indole + L-Serine -> H2O + L-Tryptophan | cytosol | 4.2.1.20 | WP_084015803.1 | -
Tryptophan synthase (indoleglycerol phosphate) | C'-(3-Indolyl)-glycerol 3-phosphate -> Glyceraldehyde 3-phosphate + Indole | cytosol | 4.2.1.20 | WP_084015805.1 | -
Phenylalanine transaminase | 2-Oxoglutarate + L-Phenylalanine <-> L-Glutamate + Phenylpyruvate | cytosol | 2.6.1.9 | WP_084015401.1 or WP_084016648.1 | -
Tyrosine transaminase | 2-Oxoglutarate + L-Tyrosine <-> 3-(4-Hydroxyphenyl)pyruvate + L-Glutamate | cytosol | 2.6.1.1, 2.6.1.5, 2.6.1.57 | WP_084015401.1 or WP_084016648.1 | -
Chorismate mutase | Chorismate -> Prephenate | cytosol | 5.4.99.5 | WP_084018860.1 or WP_084018862.1 | -
Prephenate dehydratase | H+ + Prephenate -> CO2 + H2O + Phenylpyruvate | cytosol | 4.2.1.91 | WP_084018860.1 | -

Genes: WP_084015795.1, WP_084015797.1, WP_084015973.1, WP_084016130.1, WP_084018860.1, WP_084018862.1, WP_084018480.1, WP_084016259.1, WP_084016477.1, WP_084018732.1, WP_084015799.1, WP_084015801.1, WP_084015401.1, WP_084016648.1, WP_084018874.1, WP_084017741.1, WP_084015409.1, WP_084015805.1, WP_084015803.1

Subsystem: Tyrosine, Tryptophan, and Phenylalanine Metabolism